trans, trans-farnesyl diphosphate biosynthesis

Organism: Malus domestica
Source: MdomesticaCyc enzyme list, placed on PMN pathways by enzyme name (computationally predicted pathway/genome database)

Reaction steps:
1. prenyl diphosphate <=> 3-methylbut-3-en-1-yl diphosphate (EC 5.3.3.2; IPPISOM-RXN)
   enzyme: isopentenyl-diphosphate Delta-isomerase, encoded by MD04G1245100, MD09G1229100, MD12G1086800, MD17G1227300
2. prenyl diphosphate + 3-methylbut-3-en-1-yl diphosphate => geranyl diphosphate + diphosphate (EC 2.5.1.1; GPPSYN-RXN)
   enzyme: geranyl diphosphate synthase, encoded by MD05G1280000, MD05G1280200, MD10G1258500, MD10G1340100, MD12G1092700
3. geranyl diphosphate + 3-methylbut-3-en-1-yl diphosphate => (2E,6E)-farnesyl diphosphate + diphosphate (EC 2.5.1.10; FPPSYN-RXN)
   enzyme: farnesyl diphosphate synthase, encoded by MD03G1034900, MD05G1362500, MD10G1340100, MD11G1036800, MD12G1092700
   follows step 1

Genes (12): MD04G1245100, MD09G1229100, MD12G1086800, MD17G1227300, MD05G1280000, MD05G1280200, MD10G1258500, MD10G1340100, MD12G1092700, MD03G1034900, MD05G1362500, MD11G1036800

Identifier: PWY-5123
Synonyms: FPP biosynthesis
Pathway class: All-Trans-Farnesyl-PP-Biosynthesis
Part of: superpathway of geranylgeranyldiphosphate biosynthesis I (via mevalonate); superpathway of geranylgeranyl diphosphate biosynthesis II (via MEP)
Linked pathways: prenyl diphosphate -> methylerythritol phosphate pathway I
Evidence in the reference record: experimental

Summary (from the reference record of this pathway):
General Information: Farnesyl pyrophosphate (FPP) is a crucial compound involved in the biosynthesis of a variety of terpenoids including sesquiterpenoids and sterols. Moreover, FPP is also used in posttranslational modifications of proteins (farnesylation) which is believed to act as a membrane attachment device. The biosynthesis of FPP is largely thought to occur in the cytosol where sesquiterpenoids and sterols are produced. This cytosolic FPP is synthesized from the condensation of DMAPP (dimethylallyl pyrophosphate) and two molecules of IPP (isopentenyl pyrophosphate) originating from the mevalonate pathway I [PMID 16179482, 11289612]. However, FPP is also found in other plant organelles (plastids and mitochondria [PMID 14630967, 16179482]) where IPP and DMAPP may also originate from the methylerythritol phosphate pathway I instead of the mevalonate pathway. The synthesis of FPP is the result of two head-to-tail condensation reactions: first GPP (geranyl pyrophosphate) is formed from the condensation of DMAPP and IPP; another IPP molecule is then added to form FPP.
